A KEGG organism pathway
Organism: Halopseudomonas phragmitis (Prokaryotes > Bacteria > other Gammaproteobacteria > Halopseudomonas)
The steps and any description are KEGG's general ones. This genome's genes are matched to them by orthology.
Only part of this genome's gene assignments is listed here.

Reactions
- L-Selenocysteine => L-Alanine + Hydrogen selenide. L-Selenocysteine + Reduced acceptor <=> Hydrogen selenide + L-Alanine + Acceptor (R03599, EC 4.4.1.16). Catalysed by cysteine desulfurase / selenocysteine lyase: BVH74_14190.
- Selenate => Adenylyl selenate. ATP + Selenate <=> Diphosphate + Adenylyl selenate (R04929, EC 2.7.7.4). Catalysed by bifunctional enzyme CysN/CysC: BVH74_00965; sulfate adenylyltransferase subunit 2: BVH74_00970.
- L-Selenomethionine => Selenomethionyl-tRNA(Met). ATP + L-Selenomethionine + tRNA(Met) <=> AMP + Diphosphate + Selenomethionyl-tRNA(Met) (R04773, EC 6.1.1.10). Catalysed by methionyl-tRNA synthetase: metG (BVH74_15210).

The pathway described above: Selenocompound metabolism - Halopseudomonas phragmitis
KEGG pathway ppha00450
Class: Metabolism > Metabolism of other amino acids
